# Fatty acid biosynthesis - Streptomyces marincola
KEGG pathway smao00061
Organism: Streptomyces marincola (Prokaryotes > Bacteria > Actinomycetota > Streptomyces)
Derived from the reference map by orthology, which does not show that the pathway is active here.
Class: Metabolism > Lipid metabolism

Fatty acid biosynthesis, initiation (module M00082, partly present):
(1) Acetyl-CoA <=> Malonyl-CoA. ATP + Acetyl-CoA + HCO3- <=> ADP + Orthophosphate + Malonyl-CoA (R00742, EC 6.4.1.2). Catalysed by acetyl-CoA/propionyl-CoA/long-chain acyl-CoA carboxylase, biotin carboxylase, biotin carboxyl carrier protein: CAG99_08600.
(2) Malonyl-CoA => Malonyl-[acyl-carrier protein]. Malonyl-CoA + Acyl-carrier protein <=> CoA + Malonyl-[acyl-carrier protein] (R01626, EC 2.3.1.39). Catalysed by [acyl-carrier-protein] S-malonyltransferase: CAG99_19755, CAG99_21045.
(3) From the substrate of step 1: Acetyl-CoA => Acetyl-[acyl-carrier protein]. Reaction R01624. No gene is listed for this step.
(4) Acetyl-[acyl-carrier protein] + Malonyl-[acyl-carrier protein] => Acetoacetyl-[acp]. Acetyl-[acyl-carrier protein] + Malonyl-[acyl-carrier protein] <=> Acetoacetyl-[acp] + CO2 + Acyl-carrier protein (R04355, EC 2.3.1.179). Catalysed by 3-oxoacyl-[acyl-carrier-protein] synthase II: CAG99_08010, CAG99_21030.
- Alternative to steps 3-4: Acetyl-CoA + Malonyl-[acyl-carrier protein] => Acetoacetyl-[acp]. Acetyl-CoA + Malonyl-[acyl-carrier protein] <=> Acetoacetyl-[acp] + CoA + CO2 (R10707, EC 2.3.1.180). Catalysed by 3-oxoacyl-[acyl-carrier-protein] synthase III: CAG99_06035, CAG99_08080, CAG99_21025, CAG99_21040.

Further reactions:
- Acetoacetyl-[acp] <=> (3R)-3-Hydroxybutanoyl-[acyl-carrier protein]. (3R)-3-Hydroxybutanoyl-[acyl-carrier protein] + NADP+ <=> Acetoacetyl-[acp] + NADPH + H+ (R04533, EC 1.1.1.100). Catalysed by 3-oxoacyl-[acyl-carrier protein] reductase: CAG99_01175, CAG99_02470, CAG99_02705, CAG99_10925, CAG99_14085, CAG99_18740, CAG99_23695, CAG99_26180.
- Butyryl-[acp] + Malonyl-[acyl-carrier protein] => 3-Oxohexanoyl-[acp]. Butyryl-[acp] + Malonyl-[acyl-carrier protein] <=> 3-Oxohexanoyl-[acp] + CO2 + Acyl-carrier protein (R04952, EC 2.3.1.179). Catalysed by 3-oxoacyl-[acyl-carrier-protein] synthase II: CAG99_08010, CAG99_21030.
- 3-Oxohexanoyl-[acp] <=> (3R)-3-Hydroxyhexanoyl-[acyl-carrier protein]. (3R)-3-Hydroxyhexanoyl-[acyl-carrier protein] + NADP+ <=> 3-Oxohexanoyl-[acp] + NADPH + H+ (R04953, EC 1.1.1.100). Catalysed by 3-oxoacyl-[acyl-carrier protein] reductase: CAG99_01175, CAG99_02470, CAG99_02705, CAG99_10925, CAG99_14085, CAG99_18740, CAG99_23695, CAG99_26180.
- Hexanoyl-[acp] + Malonyl-[acyl-carrier protein] => 3-Oxooctanoyl-[acp]. Hexanoyl-[acp] + Malonyl-[acyl-carrier protein] <=> 3-Oxooctanoyl-[acp] + CO2 + Acyl-carrier protein (R04957, EC 2.3.1.179). Catalysed by 3-oxoacyl-[acyl-carrier-protein] synthase II: CAG99_08010, CAG99_21030.
- 3-Oxooctanoyl-[acp] <=> (3R)-3-Hydroxyoctanoyl-[acyl-carrier protein]. (3R)-3-Hydroxyoctanoyl-[acyl-carrier protein] + NADP+ <=> 3-Oxooctanoyl-[acp] + NADPH + H+ (R04536, EC 1.1.1.100). Catalysed by 3-oxoacyl-[acyl-carrier protein] reductase: CAG99_01175, CAG99_02470, CAG99_02705, CAG99_10925, CAG99_14085, CAG99_18740, CAG99_23695, CAG99_26180.
- Octanoyl-[acp] + Malonyl-[acyl-carrier protein] => 3-Oxodecanoyl-[acp]. Octanoyl-[acp] + Malonyl-[acyl-carrier protein] <=> 3-Oxodecanoyl-[acp] + CO2 + Acyl-carrier protein (R04960, EC 2.3.1.179). Catalysed by 3-oxoacyl-[acyl-carrier-protein] synthase II: CAG99_08010, CAG99_21030.
- 3-Oxodecanoyl-[acp] <=> (3R)-3-Hydroxydecanoyl-[acyl-carrier protein]. (3R)-3-Hydroxydecanoyl-[acyl-carrier protein] + NADP+ <=> 3-Oxodecanoyl-[acp] + NADPH (R04534, EC 1.1.1.100). Catalysed by 3-oxoacyl-[acyl-carrier protein] reductase: CAG99_01175, CAG99_02470, CAG99_02705, CAG99_10925, CAG99_14085, CAG99_18740, CAG99_23695, CAG99_26180.
- Decanoyl-[acp] + Malonyl-[acyl-carrier protein] => 3-Oxododecanoyl-[acp]. Decanoyl-[acp] + Malonyl-[acyl-carrier protein] <=> 3-Oxododecanoyl-[acp] + CO2 + Acyl-carrier protein (R04963, EC 2.3.1.179). Catalysed by 3-oxoacyl-[acyl-carrier-protein] synthase II: CAG99_08010, CAG99_21030.
- 3-Oxododecanoyl-[acp] <=> (3R)-3-Hydroxydodecanoyl-[acyl-carrier protein]. (3R)-3-Hydroxydodecanoyl-[acyl-carrier protein] + NADP+ <=> 3-Oxododecanoyl-[acp] + NADPH + H+ (R04964, EC 1.1.1.100). Catalysed by 3-oxoacyl-[acyl-carrier protein] reductase: CAG99_01175, CAG99_02470, CAG99_02705, CAG99_10925, CAG99_14085, CAG99_18740, CAG99_23695, CAG99_26180.
- Dodecanoyl-[acyl-carrier protein] + Malonyl-[acyl-carrier protein] => 3-Oxotetradecanoyl-[acp]. Dodecanoyl-[acyl-carrier protein] + Malonyl-[acyl-carrier protein] <=> 3-Oxotetradecanoyl-[acp] + CO2 + Acyl-carrier protein (R04726, EC 2.3.1.179). Catalysed by 3-oxoacyl-[acyl-carrier-protein] synthase II: CAG99_08010, CAG99_21030.
- 3-Oxotetradecanoyl-[acp] <=> (3R)-3-Hydroxytetradecanoyl-[acyl-carrier protein]. (3R)-3-Hydroxytetradecanoyl-[acyl-carrier protein] + NADP+ <=> 3-Oxotetradecanoyl-[acp] + NADPH + H+ (R04566, EC 1.1.1.100). Catalysed by 3-oxoacyl-[acyl-carrier protein] reductase: CAG99_01175, CAG99_02470, CAG99_02705, CAG99_10925, CAG99_14085, CAG99_18740, CAG99_23695, CAG99_26180.
- Tetradecanoyl-[acp] + Malonyl-[acyl-carrier protein] => 3-Oxohexadecanoyl-[acp]. Tetradecanoyl-[acp] + Malonyl-[acyl-carrier protein] <=> 3-Oxohexadecanoyl-[acp] + CO2 + Acyl-carrier protein (R04968, EC 2.3.1.179). Catalysed by 3-oxoacyl-[acyl-carrier-protein] synthase II: CAG99_08010, CAG99_21030.
- 3-Oxohexadecanoyl-[acp] <=> (3R)-3-Hydroxypalmitoyl-[acyl-carrier protein]. (3R)-3-Hydroxypalmitoyl-[acyl-carrier protein] + NADP+ <=> 3-Oxohexadecanoyl-[acp] + NADPH + H+ (R04543, EC 1.1.1.100). Catalysed by 3-oxoacyl-[acyl-carrier protein] reductase: CAG99_01175, CAG99_02470, CAG99_02705, CAG99_10925, CAG99_14085, CAG99_18740, CAG99_23695, CAG99_26180.
- Hexadecanoic acid => Palmitoyl-CoA. ATP + Hexadecanoic acid + CoA <=> AMP + Palmitoyl-CoA + Diphosphate (R01280, EC 6.2.1.3). Catalysed by long-chain-fatty-acid---CoA ligase: CAG99_02480, CAG99_10755, CAG99_20195, CAG99_22470.
- Acyl-[acyl-carrier protein] + Malonyl-[acyl-carrier protein] => 3-Oxoacyl-[acyl-carrier protein]. Acyl-[acyl-carrier protein] + Malonyl-[acyl-carrier protein] <=> 3-Oxoacyl-[acyl-carrier protein] + CO2 + Acyl-carrier protein (R02768, EC 2.3.1.179). Catalysed by 3-oxoacyl-[acyl-carrier-protein] synthase II: CAG99_08010, CAG99_21030.
- 3-Oxoacyl-[acyl-carrier protein] <=> (3R)-3-Hydroxyacyl-[acyl-carrier protein]. (3R)-3-Hydroxyacyl-[acyl-carrier protein] + NADP+ <=> 3-Oxoacyl-[acyl-carrier protein] + NADPH + H+ (R02767, EC 1.1.1.100). Catalysed by 3-oxoacyl-[acyl-carrier protein] reductase: CAG99_01175, CAG99_02470, CAG99_02705, CAG99_10925, CAG99_14085, CAG99_18740, CAG99_23695, CAG99_26180.
- Hexadecanoyl-[acp] + Malonyl-[acyl-carrier protein] => 3-Oxostearoyl-[acp]. Hexadecanoyl-[acp] + Malonyl-[acyl-carrier protein] <=> 3-Oxostearoyl-[acp] + Acyl-carrier protein + CO2 (R07762, EC 2.3.1.179). Catalysed by 3-oxoacyl-[acyl-carrier-protein] synthase II: CAG99_08010, CAG99_21030.
- 3-Oxostearoyl-[acp] <=> (3R)-3-Hydroxyoctadecanoyl-[acyl-carrier protein]. 3-Oxostearoyl-[acp] + NADPH + H+ <=> (3R)-3-Hydroxyoctadecanoyl-[acyl-carrier protein] + NADP+ (R07763, EC 1.1.1.100). Catalysed by 3-oxoacyl-[acyl-carrier protein] reductase: CAG99_01175, CAG99_02470, CAG99_02705, CAG99_10925, CAG99_14085, CAG99_18740, CAG99_23695, CAG99_26180.
- Octadecanoyl-[acyl-carrier protein] => Oleoyl-[acyl-carrier protein]. Octadecanoyl-[acyl-carrier protein] + 2 Reduced ferredoxin + Oxygen + 2 H+ <=> Oleoyl-[acyl-carrier protein] + 2 Oxidized ferredoxin + 2 H2O (R03370, EC 1.14.19.2). Catalysed by acyl-[acyl-carrier protein] desaturase: CAG99_01640.
- Hexadecanoyl-[acp] => Hexadecenoyl-[acyl-carrier protein]. Hexadecanoyl-[acp] + 2 Reduced ferredoxin + Oxygen + 2 H+ <=> Hexadecenoyl-[acyl-carrier protein] + 2 Oxidized ferredoxin + 2 H2O (R08161, EC 1.14.19.2). Catalysed by acyl-[acyl-carrier protein] desaturase: CAG99_01640.
- Long-chain fatty acid => Long-chain acyl-CoA. ATP + Long-chain fatty acid + CoA <=> AMP + Diphosphate + Long-chain acyl-CoA (R00390, EC 6.2.1.3). Catalysed by long-chain-fatty-acid---CoA ligase: CAG99_02480, CAG99_10755, CAG99_20195, CAG99_22470.

Other genes on the map:
- CAG99_06020: acyl carrier protein [K02078]
- CAG99_08015: hypothetical protein [K02078]
- CAG99_18375: hypothetical protein [K02078]
- CAG99_21035: acyl carrier protein [K02078]

Modules complete in this genome:
- beta-Oxidation, acyl-CoA synthesis (M00086)
